D-glycero-D-manno-heptose 7-phosphate biosynthesis in Campylobacter avium LMG 24591

Class: Carbohydrate biosynthesis. Proteins placed by automatic annotation (unreviewed entries).

Sub-pathway: D-glycero-alpha-D-manno-heptose 7-phosphate and D-glycero-beta-D-manno-heptose 7-phosphate from sedoheptulose 7-phosphate
Step 1 of 1: D-sedoheptulose-7-phosphate isomerase (EC 5.3.1.28). Genes: gmhA (CAV_0145, A0A222MUU2)
  2 D-sedoheptulose 7-phosphate = D-glycero-alpha-D-manno-heptose 7-phosphate + D-glycero-beta-D-manno-heptose 7-phosphate [RHEA:27489]
